One subsystem of AGORA2 Actinomyces johnsonii F0542, a genome-scale metabolic model of Actinomyces johnsonii F0542, version 2.01: 11 reactions and 11 genes.

1. aspartate kinase, irreversible
   L-aspartate + ATP → 4-Phospho-L-aspartate + ADP  (cytosol)
   Genes: HMPREF1979_RS03705

2. aspartate-semialdehyde dehydrogenase, EC 1.2.1.11
   L-Aspartate 4-semialdehyde + NADP+ + phosphate ⇌ 4-Phospho-L-aspartate + H+ + NADPH  (cytosol)
   Genes: HMPREF1979_RS03710

3. homoserine dehydrogenase (NADH), EC 1.1.1.3
   L-homoserine + NAD+ ⇌ L-Aspartate 4-semialdehyde + H+ + NADH  (cytosol)
   Genes: HMPREF1979_RS07495

4. homoserine dehydrogenase (NADPH), EC 1.1.1.3
   L-homoserine + NADP+ ⇌ L-Aspartate 4-semialdehyde + H+ + NADPH  (cytosol)
   Genes: HMPREF1979_RS07495

5. homoserine kinase, EC 2.7.1.39
   ATP + L-homoserine → ADP + H+ + O-phosphonato-L-homoserine(2-)  (cytosol)
   Genes: HMPREF1979_RS07500

6. Threonine Synthase, EC 4.2.3.1
   H2O + O-phosphonato-L-homoserine(2-) → phosphate + L-threonine  (cytosol)
   Genes: HMPREF1979_RS10220

7. L-Threonine Deaminase, EC 4.3.1.19
   L-threonine → 2-Oxobutanoate + Ammonium  (cytosol)
   Genes: HMPREF1979_RS03635

8. 3-Phospho-D-glycerateNAD+ 2-oxidoreductase, EC 1.1.1.95
   3-Phospho-D-glycerate + NAD+ ⇌ 3-phosphonatooxypyruvate(3-) + H+ + NADH  (cytosol)
   Genes: HMPREF1979_RS12055

9. Phosphoserine Transaminase, EC 2.6.1.52
   3-phosphonatooxypyruvate(3-) + L-glutamate → 2-Oxoglutarate + O-Phospho-L-serine  (cytosol)
   Genes: HMPREF1979_RS12060

10. Phosphoserine Phosphatase (L-Serine), EC 3.1.3.3
   H2O + O-Phospho-L-serine → phosphate + L-serine  (cytosol)
   Genes: HMPREF1979_RS10375 or HMPREF1979_RS00915

11. Glycine Hydroxymethyltransferase, Reversible, EC 2.1.2.1
   L-serine + 5,6,7,8-Tetrahydrofolate ⇌ Glycine + H2O + 5,10-Methylenetetrahydrofolate  (cytosol)
   Genes: HMPREF1979_RS13260

Subsystem: Glycine, serine, alanine, and threonine metabolism